Organism: Paraburkholderia silviterrae. Proteins placed by automatic annotation (unreviewed entries).

Sub-pathway: UDP from UMP (UMPK route)
Step 1 of 1: UMP kinase (EC 2.7.4.22). Genes: pyrH (EYW47_12540, A0A4R5MBE6)
  UMP + ATP = UDP + ADP [RHEA:24400]

Sub-pathway: CTP from UDP
Step 2 of 2: CTP synthase (glutamine hydrolyzing) (EC 6.3.4.2). Genes: pyrG (EYW47_13135, A0A4R5MBM9)
  UTP + L-glutamine + ATP + H2O = CTP + L-glutamate + ADP + phosphate + 2 H(+) [RHEA:26426]
  UTP + NH4(+) + ATP = CTP + ADP + phosphate + 2 H(+) [RHEA:16597]
  L-glutamine + H2O = L-glutamate + NH4(+) [RHEA:15889]

Pathway: CTP biosynthesis via de novo pathway (pyrimidine metabolism) in Paraburkholderia silviterrae.
